EMBL GEMs Pajaroellobacter abortibovis BTF92 0548A 99 0131: Transport, Inner Membrane
Organism: Pajaroellobacter abortibovis BTF92 0548A 99 0131
85 reactions and 21 genes.
The model file names no subsystems; reactions are grouped by the subsystem or pathway that their identifiers have in BiGG, VMH, KEGG or MetaCyc, so a group may be only a fragment of its pathway.

1. 1,2 diacylglycerol transport via flipping (periplasm to cytoplasm, n-C14:0) (12DGR140tipp)
   1,2-Diacyl-sn-glycerol (ditetradecanoyl, n-C14:0) [periplasm] → 1,2-Diacyl-sn-glycerol (ditetradecanoyl, n-C14:0) [cytosol]

2. 1,2 diacylglycerol transport via flipping (periplasm to cytoplasm, n-C16:0) (12DGR160tipp)
   1,2-Diacyl-sn-glycerol (dihexadecanoyl, n-C16:0) [periplasm] → 1,2-Diacyl-sn-glycerol (dihexadecanoyl, n-C16:0) [cytosol]

3. 1,2 diacylglycerol transport via flipping (periplasm to cytoplasm, n-C16:1) (12DGR161tipp)
   1,2-Diacyl-sn-glycerol (dihexadec-9-enoyl, n-C16:1) [periplasm] → 1,2-Diacyl-sn-glycerol (dihexadec-9-enoyl, n-C16:1) [cytosol]

4. 2-Acyl-sn-glycero-3-phosphatidate (n-C12:0) transporter via facilitated diffusion (periplasm) (2AGPA120tipp)
   2-dodecanoyl-sn-glycerol 3-phosphate [periplasm] → 2-dodecanoyl-sn-glycerol 3-phosphate [cytosol]

5. 2-Acyl-sn-glycero-3-phosphatidate (n-C14:0) transporter via facilitated diffusion (periplasm) (2AGPA140tipp)
   2-tetradecanoyl-sn-glycerol 3-phosphate [periplasm] → 2-tetradecanoyl-sn-glycerol 3-phosphate [cytosol]

6. 2-Acyl-sn-glycero-3-phosphatidate (n-C14:1) transporter via facilitated diffusion (periplasm) (2AGPA141tipp)
   2-tetradec-7-enoyl-sn-glycerol 3-phosphate [periplasm] → 2-tetradec-7-enoyl-sn-glycerol 3-phosphate [cytosol]

7. 2-Acyl-sn-glycero-3-phosphatidate (n-C16:0) transporter via facilitated diffusion (periplasm) (2AGPA160tipp)
   2-hexadecanoyl-sn-glycerol 3-phosphate [periplasm] → 2-hexadecanoyl-sn-glycerol 3-phosphate [cytosol]

8. 2-Acyl-sn-glycero-3-phosphatidate (n-C16:1) transporter via facilitated diffusion (periplasm) (2AGPA161tipp)
   2-hexadec-9-enoyl-sn-glycerol 3-phosphate [periplasm] → 2-hexadec-9-enoyl-sn-glycerol 3-phosphate [cytosol]

9. 2-Acyl-sn-glycero-3-phosphatidate (n-C18:0) transporter via facilitated diffusion (periplasm) (2AGPA180tipp)
   2-octadecanoyl-sn-glycerol 3-phosphate [periplasm] → 2-octadecanoyl-sn-glycerol 3-phosphate [cytosol]

10. 2-Acyl-sn-glycero-3-phosphatidate (n-C18:1) transporter via facilitated diffusion (periplasm) (2AGPA181tipp)
   2-octadec-11-enoyl-sn-glycerol 3-phosphate [periplasm] → 2-octadec-11-enoyl-sn-glycerol 3-phosphate [cytosol]

11. 2-Acyl-sn-glycero-3-phosphoethanolamine (n-C12:0) transporter via facilitated diffusion (periplasm) (2AGPE120tipp)
   2-Acyl-sn-glycero-3-phosphoethanolamine (n-C12:0) [periplasm] → 2-Acyl-sn-glycero-3-phosphoethanolamine (n-C12:0) [cytosol]

12. 2-Acyl-sn-glycero-3-phosphoethanolamine (n-C14:0) transporter via facilitated diffusion (periplasm) (2AGPE140tipp)
   2-Acyl-sn-glycero-3-phosphoethanolamine (n-C14:0) [periplasm] → 2-Acyl-sn-glycero-3-phosphoethanolamine (n-C14:0) [cytosol]

13. 2-Acyl-sn-glycero-3-phosphoethanolamine (n-C16:0) transporter via facilitated diffusion (periplasm) (2AGPE160tipp)
   2-Acyl-sn-glycero-3-phosphoethanolamine (n-C16:0) [periplasm] → 2-Acyl-sn-glycero-3-phosphoethanolamine (n-C16:0) [cytosol]

14. 2-Acyl-sn-glycero-3-phosphoethanolamine (n-C18:0) transporter via facilitated diffusion (periplasm) (2AGPE180tipp)
   2-Acyl-sn-glycero-3-phosphoethanolamine (n-C18:0) [periplasm] → 2-Acyl-sn-glycero-3-phosphoethanolamine (n-C18:0) [cytosol]

15. 2-Acyl-sn-glycero-3-phosphoethanolamine (n-C18:1) transporter via facilitated diffusion (periplasm) (2AGPE181tipp)
   2-Acyl-sn-glycero-3-phosphoethanolamine (n-C18:1) [periplasm] → 2-Acyl-sn-glycero-3-phosphoethanolamine (n-C18:1) [cytosol]

16. 2-oxobutanoate transport out via proton symport (periplasm) (2OBUTt2ipp)
   2-Oxobutanoate [cytosol] + H+ [cytosol] → H+ [periplasm] + 2-Oxobutanoate [periplasm]

17. 3,4DHBZ1t LPAREN pp RPAREN (3_4DHBZ1t_pp)
   H+ [periplasm] + 3,4-Dihydroxybenzoate [periplasm] ⇌ H+ [cytosol] + 3,4-Dihydroxybenzoate [cytosol]

18. 4 hydroxyphenylacetate transport in via proton symport periplasm (4HOXPACt2pp)
   H+ [periplasm] + 4-Hydroxyphenylacetate [periplasm] → H+ [cytosol] + 4-Hydroxyphenylacetate [cytosol]
   Genes: WP_083604117.1

19. Acetate reversible transport via proton symport (periplasm) (ACt2rpp)
   Acetate [periplasm] + H+ [periplasm] ⇌ Acetate [cytosol] + H+ [cytosol]
   Genes: WP_083604173.1

20. Arsenite transporter via sodium antiport (periplasm) (ASO3t4pp)
   Arsenite [cytosol] + Sodium [periplasm] → Sodium [cytosol] + Arsenite [periplasm]

21. Arsenate reversible transport via symport (periplasm) (ASO4rt2rpp)
   H+ [periplasm] + Arsenate [periplasm] ⇌ Arsenate [cytosol] + H+ [cytosol]
   Genes: WP_075276892.1

22. Aspartate transport via proton symport (2 H) (periplasm) (ASPt2_2pp)
   L-Aspartate [periplasm] + 2 H+ [periplasm] → L-Aspartate [cytosol] + 2 H+ [cytosol]
   Genes: WP_083604173.1

23. L-asparate transport via proton symport (3 H) (periplasm) (ASPt2_3pp)
   L-Aspartate [periplasm] + 3 H+ [periplasm] → L-Aspartate [cytosol] + 3 H+ [cytosol]
   Genes: WP_083604243.1

24. L-aspartate transport in via proton symport (periplasm) (ASPt2pp)
   L-Aspartate [periplasm] + H+ [periplasm] → L-Aspartate [cytosol] + H+ [cytosol]
   Genes: WP_083604173.1

25. Benzoate transport in via proton symport (periplasm) (BZt1pp)
   H+ [periplasm] + Benzoate [periplasm] → H+ [cytosol] + Benzoate [cytosol]
   Genes: WP_083604173.1

26. Calcium transport via ABC system (periplasm) (CA2abcpp), EC 3.6.3.8
   ATP [cytosol] + H2O [cytosol] + Calcium [periplasm] → ADP [cytosol] + Calcium [cytosol] + H+ [cytosol] + Phosphate [cytosol]
   Genes: WP_075276129.1

27. Cadmium (Cd+2) transport out via proton antiport (periplasm) (CD2t4pp)
   Cadmium [cytosol] + H+ [periplasm] + Potassium [periplasm] → H+ [cytosol] + Potassium [cytosol] + Cadmium [periplasm]
   Genes: WP_075276734.1 and WP_083604086.1 and WP_083604220.1 and WP_083604340.1

28. CO2 transporter via diffusion (periplasm) (CO2tpp)
   CO2 [periplasm] ⇌ CO2 [cytosol]
   Genes: none (spontaneous)

29. Cobalt transport out via proton antiporter (periplasm) (COBALTt4pp)
   Co2+ [cytosol] + H+ [periplasm] + Potassium [periplasm] → H+ [cytosol] + Potassium [cytosol] + Co2+ [periplasm]
   Genes: WP_075276734.1 and WP_083604086.1 and WP_083604220.1 and WP_083604340.1

30. L-carnitine outward transport (H+ antiport) (CRNt2rpp)
   L-Carnitine [periplasm] + H+ [periplasm] ⇌ L-Carnitine [cytosol] + H+ [cytosol]
   Genes: WP_075277036.1

31. Crotonobetaine transport via ABC system (periplasm) (CTBTabcpp)
   ATP [cytosol] + H2O [cytosol] + Crotonobetaine [periplasm] → ADP [cytosol] + Crotonobetaine [cytosol] + H+ [cytosol] + Phosphate [cytosol]

32. Cronobetaine outward transport (H+ antiport) (CTBTt2rpp)
   Crotonobetaine [periplasm] + H+ [periplasm] ⇌ Crotonobetaine [cytosol] + H+ [cytosol]
   Genes: WP_075277036.1

33. Fatty-acid--CoA ligase (isovalerate transport via vectoral Co-A coupling) (FACOAL50It2pp)
   ATP [cytosol] + CoA [cytosol] + H+ [periplasm] + 3-Methylbutanoic acid [periplasm] → AMP [cytosol] + H+ [cytosol] + Diphosphate [cytosol] + Isovaleryl-CoA [cytosol]

34. Iron (III) transport via ABC system (GTP) (periplasm) (FE3Gabcpp)
   GTP [cytosol] + H2O [cytosol] + Fe3+ [periplasm] → Fe3+ [cytosol] + GDP [cytosol] + H+ [cytosol] + Phosphate [cytosol]
   Genes: WP_075276866.1

35. Formate transport via diffusion (cytoplasm to periplasm) (FORtppi)
   Formate [cytosol] → Formate [periplasm]

36. Fumarate transport via proton symport (2 H) (periplasm) (FUMt2_2pp)
   Fumarate [periplasm] + 2 H+ [periplasm] → Fumarate [cytosol] + 2 H+ [cytosol]
   Genes: WP_083604173.1

37. Succinate:fumarate antiporter (periplasm) (SUCFUMtpp)
   Succinate [cytosol] + Fumarate [periplasm] ⇌ Fumarate [cytosol] + Succinate [periplasm]
   Genes: WP_083604243.1

38. Succinate transport via proton symport (2 H) (periplasm) (SUCCt2_2pp)
   2 H+ [periplasm] + Succinate [periplasm] → 2 H+ [cytosol] + Succinate [cytosol]
   Genes: WP_083604173.1

39. Succintate transport via proton symport (3 H) (periplasm) (SUCCt2_3pp)
   3 H+ [periplasm] + Succinate [periplasm] → 3 H+ [cytosol] + Succinate [cytosol]
   Genes: WP_083604243.1

40. Fumarate transport via proton symport (3 H) (periplasm) (FUMt2_3pp)
   Fumarate [periplasm] + 3 H+ [periplasm] → Fumarate [cytosol] + 3 H+ [cytosol]
   Genes: WP_083604243.1

41. D-glucuronate transport via proton symport, reversible (periplasm) (GLCURt2rpp)
   D-Glucuronate [periplasm] + H+ [periplasm] ⇌ D-Glucuronate [cytosol] + H+ [cytosol]

42. 4-aminobutyrate/glutamate antiport (periplasm) (GLUABUTt7pp)
   4-Aminobutanoate [cytosol] + L-Glutamate [periplasm] ⇌ L-Glutamate [cytosol] + 4-Aminobutanoate [periplasm]
   Genes: WP_075276957.1

43. L-glutamate transport via proton symport, reversible (periplasm) (GLUt2rpp)
   L-Glutamate [periplasm] + H+ [periplasm] ⇌ L-Glutamate [cytosol] + H+ [cytosol]
   Genes: WP_083604173.1

44. Glycine betaine transport via proton symport (periplasm) (GLYBt2pp)
   Glycine betaine [periplasm] + H+ [periplasm] → Glycine betaine [cytosol] + H+ [cytosol]
   Genes: WP_075277036.1

45. D-glycerate transport via proton symport, reversible (periplasm) (GLYCAt2rpp)
   (R)-Glycerate [periplasm] + H+ [periplasm] ⇌ (R)-Glycerate [cytosol] + H+ [cytosol]
   Genes: WP_083604117.1

46. Glycerol transport via channel (periplasm) (GLYCtpp)
   Glycerol [cytosol] ⇌ Glycerol [periplasm]
   Genes: none (spontaneous)

47. H2O transport via diffusion (periplasm) (H2Otpp)
   H2O [periplasm] ⇌ H2O [cytosol]
   Genes: none (spontaneous)

48. L-isoleucine reversible transport via proton symport (periplasm) (ILEt2rpp)
   H+ [periplasm] + L-Isoleucine [periplasm] ⇌ H+ [cytosol] + L-Isoleucine [cytosol]

49. L-lysine transport in via proton symport (periplasm) (LYSt2pp)
   H+ [periplasm] + L-Lysine [periplasm] → H+ [cytosol] + L-Lysine [cytosol]

50. Malate transport via proton symport (2 H) (periplasm) (MALt2_2pp)
   2 H+ [periplasm] + L-Malate [periplasm] → 2 H+ [cytosol] + L-Malate [cytosol]
   Genes: WP_083604173.1

51. Malate transport via proton symport (3 H) (periplasm) (MALt2_3pp)
   3 H+ [periplasm] + L-Malate [periplasm] → 3 H+ [cytosol] + L-Malate [cytosol]
   Genes: WP_083604243.1

52. Methanol reversible transport via diffusion (periplasm) (MEOHtrpp)
   Methanol [periplasm] ⇌ Methanol [cytosol]
   Genes: none (spontaneous)

53. L-methionine transport via ABC system (periplasm) (METabcpp)
   ATP [cytosol] + H2O [cytosol] + L-Methionine [periplasm] → ADP [cytosol] + H+ [cytosol] + L-Methionine [cytosol] + Phosphate [cytosol]
   Genes: (WP_075276997.1 and WP_075276998.1) or (WP_075276997.1 and WP_075276998.1 and WP_075276999.1)

54. Nickel transport out via antiport (periplasm) (NI2t4pp)
   Nickel [cytosol] + H+ [periplasm] + Potassium [periplasm] → H+ [cytosol] + Potassium [cytosol] + Nickel [periplasm]
   Genes: WP_075276734.1 and WP_083604086.1 and WP_083604220.1 and WP_083604340.1

55. Oxaloacetate transport via proton symport 2 H  periplasm (OAAt2_2pp)
   2 H+ [periplasm] + Oxaloacetate [periplasm] → 2 H+ [cytosol] + Oxaloacetate [cytosol]
   Genes: WP_083604173.1

56. Orotate transport via proton symport (2 H) (periplasm) (OROTt2_2pp)
   2 H+ [periplasm] + Orotate [periplasm] → 2 H+ [cytosol] + Orotate [cytosol]
   Genes: WP_083604173.1

57. Phosphatidate transport via ABC system (n-C14:0, periplasm) (PA140abcpp)
   ATP [cytosol] + H2O [cytosol] + 1,2-ditetradecanoyl-sn-glycerol 3-phosphate [cytosol] → ADP [cytosol] + H+ [cytosol] + Phosphate [cytosol] + 1,2-ditetradecanoyl-sn-glycerol 3-phosphate [periplasm]
   Genes: WP_083604121.1

58. Phosphatidate transport via ABC system (n-C16:0, periplasm) (PA160abcpp)
   ATP [cytosol] + H2O [cytosol] + 1,2-dihexadecanoyl-sn-glycerol 3-phosphate [cytosol] → ADP [cytosol] + H+ [cytosol] + Phosphate [cytosol] + 1,2-dihexadecanoyl-sn-glycerol 3-phosphate [periplasm]
   Genes: WP_083604121.1

59. Phosphatidate transport via ABC system (n-C16:1, periplasm) (PA161abcpp)
   ATP [cytosol] + H2O [cytosol] + 1,2-dihexadec-9-enoyl-sn-glycerol 3-phosphate [cytosol] → ADP [cytosol] + H+ [cytosol] + Phosphate [cytosol] + 1,2-dihexadec-9-enoyl-sn-glycerol 3-phosphate [periplasm]
   Genes: WP_083604121.1

60. Phosphatidate transport via ABC system (n-C18:1, periplasm) (PA181abcpp)
   ATP [cytosol] + H2O [cytosol] + 1,2-dioctadec-11-enoyl-sn-glycerol 3-phosphate [cytosol] → ADP [cytosol] + H+ [cytosol] + Phosphate [cytosol] + 1,2-dioctadec-11-enoyl-sn-glycerol 3-phosphate [periplasm]
   Genes: WP_083604121.1

61. Phosphatidylethanolamine transport via ABC system (n-C12:0, periplasm) (PE120abcpp)
   ATP [cytosol] + H2O [cytosol] + Phosphatidylethanolamine (didodecanoyl, n-C12:0) [cytosol] → ADP [cytosol] + H+ [cytosol] + Phosphate [cytosol] + Phosphatidylethanolamine (didodecanoyl, n-C12:0) [periplasm]
   Genes: WP_083604121.1

62. Phosphatidylethanolamine transport via ABC system (n-C14:0, periplasm) (PE140abcpp)
   ATP [cytosol] + H2O [cytosol] + Phosphatidylethanolamine (ditetradecanoyl, n-C14:0) [cytosol] → ADP [cytosol] + H+ [cytosol] + Phosphate [cytosol] + Phosphatidylethanolamine (ditetradecanoyl, n-C14:0) [periplasm]
   Genes: WP_083604121.1

63. Phosphatidylethanolamine transport via ABC system (n-C16:0, periplasm) (PE160abcpp)
   ATP [cytosol] + H2O [cytosol] + Phosphatidylethanolamine (dihexadecanoyl, n-C16:0) [cytosol] → ADP [cytosol] + H+ [cytosol] + Phosphate [cytosol] + Phosphatidylethanolamine (dihexadecanoyl, n-C16:0) [periplasm]
   Genes: WP_083604121.1

64. Phosphatidylethanolamine transport via ABC system (n-C18:0, periplasm) (PE180abcpp)
   ATP [cytosol] + H2O [cytosol] + Phosphatidylethanolamine (dioctadecanoyl, n-C18:0) [cytosol] → ADP [cytosol] + H+ [cytosol] + Phosphate [cytosol] + Phosphatidylethanolamine (dioctadecanoyl, n-C18:0) [periplasm]
   Genes: WP_083604121.1

65. Phosphatidylethanolamine transport via ABC system (n-C18:1, periplasm) (PE181abcpp)
   ATP [cytosol] + H2O [cytosol] + Phosphatidylethanolamine (dioctadec-11-enoyl, n-C18:1) [cytosol] → ADP [cytosol] + H+ [cytosol] + Phosphate [cytosol] + Phosphatidylethanolamine (dioctadec-11-enoyl, n-C18:1) [periplasm]
   Genes: WP_083604121.1

66. Phosphatidylglycerol transport via ABC system (n-C12:0, periplasm) (PG120abcpp)
   ATP [cytosol] + H2O [cytosol] + Phosphatidylglycerol (didodecanoyl, n-C12:0) [cytosol] → ADP [cytosol] + H+ [cytosol] + Phosphate [cytosol] + Phosphatidylglycerol (didodecanoyl, n-C12:0) [periplasm]
   Genes: WP_083604121.1

67. Phosphatidylglycerol transport via ABC system (n-C14:0, periplasm) (PG140abcpp)
   ATP [cytosol] + H2O [cytosol] + Phosphatidylglycerol (ditetradecanoyl, n-C14:0) [cytosol] → ADP [cytosol] + H+ [cytosol] + Phosphate [cytosol] + Phosphatidylglycerol (ditetradecanoyl, n-C14:0) [periplasm]
   Genes: WP_083604121.1

68. Phosphatidylglycerol transport via ABC system (n-C14:1, periplasm) (PG141abcpp)
   ATP [cytosol] + H2O [cytosol] + Phosphatidylglycerol (ditetradec-7-enoyl, n-C14:1) [cytosol] → ADP [cytosol] + H+ [cytosol] + Phosphate [cytosol] + Phosphatidylglycerol (ditetradec-7-enoyl, n-C14:1) [periplasm]
   Genes: WP_083604121.1

69. Phosphatidylglycerol transport via ABC system (n-C16:0, periplasm) (PG160abcpp)
   ATP [cytosol] + H2O [cytosol] + Phosphatidylglycerol (dihexadecanoyl, n-C16:0) [cytosol] → ADP [cytosol] + H+ [cytosol] + Phosphate [cytosol] + Phosphatidylglycerol (dihexadecanoyl, n-C16:0) [periplasm]
   Genes: WP_083604121.1

70. Phosphatidylglycerol transport via ABC system (n-C16:1, periplasm) (PG161abcpp)
   ATP [cytosol] + H2O [cytosol] + Phosphatidylglycerol (dihexadec-9-enoyl, n-C16:1) [cytosol] → ADP [cytosol] + H+ [cytosol] + Phosphate [cytosol] + Phosphatidylglycerol (dihexadec-9-enoyl, n-C16:1) [periplasm]
   Genes: WP_083604121.1

71. Phosphatidylglycerol transport via ABC system (n-C18:1, periplasm) (PG181abcpp)
   ATP [cytosol] + H2O [cytosol] + Phosphatidylglycerol (dioctadec-11-enoyl, n-C18:1) [cytosol] → ADP [cytosol] + H+ [cytosol] + Phosphate [cytosol] + Phosphatidylglycerol (dioctadec-11-enoyl, n-C18:1) [periplasm]
   Genes: WP_083604121.1

72. Phosphatidylglycerophosphate transport via ABC system (n-C18:0, periplasm) (PGP180abcpp)
   ATP [cytosol] + H2O [cytosol] + Phosphatidylglycerophosphate (dioctadecanoyl, n-C18:0) [cytosol] → ADP [cytosol] + H+ [cytosol] + Phosphate [cytosol] + Phosphatidylglycerophosphate (dioctadecanoyl, n-C18:0) [periplasm]
   Genes: WP_083604121.1

73. Inorganic diphosphatase (one proton translocation) (periplasm) (PPA_1pp), EC 3.6.1.1
   H2O [cytosol] + Diphosphate [cytosol] → 2 Phosphate [cytosol] + H+ [periplasm]
   Genes: WP_075277416.1

74. H+/Propionate symporter (periplasm) (PPAt2pp)
   H+ [periplasm] + Propionate (n-C3:0) [periplasm] → H+ [cytosol] + Propionate (n-C3:0) [cytosol]

75. L-proline reversible transport via proton symport (periplasm) (PROt2rpp)
   H+ [periplasm] + L-Proline [periplasm] ⇌ H+ [cytosol] + L-Proline [cytosol]
   Genes: WP_075277036.1

76. Shikimate transport in via proton symport (periplasm) (SKMt2pp)
   H+ [periplasm] + Shikimate [periplasm] → H+ [cytosol] + Shikimate [cytosol]

77. D Tartrate facilitated transport periplasm (TARTRDtpp)
   D-tartrate [periplasm] ⇌ D-tartrate [cytosol]

78. L-valine reversible transport via proton symport (periplasm) (VALt2rpp)
   H+ [periplasm] + L-Valine [periplasm] ⇌ H+ [cytosol] + L-Valine [cytosol]

79. Zinc transport out via antiport (periplasm) (ZN2t4pp)
   Zinc [cytosol] + H+ [periplasm] + Potassium [periplasm] → H+ [cytosol] + Potassium [cytosol] + Zinc [periplasm]
   Genes: WP_075276734.1 and WP_083604086.1 and WP_083604220.1 and WP_083604340.1

80. D-carnitine outward transport (H+ antiport) (CRNDt2rpp)
   D-Carnitine [periplasm] + H+ [periplasm] ⇌ D-Carnitine [cytosol] + H+ [cytosol]
   Genes: WP_075277036.1

81. L-carnitine/D-carnitine antiporter (periplasm) (CRNt8pp)
   D-Carnitine [cytosol] + L-Carnitine [periplasm] → L-Carnitine [cytosol] + D-Carnitine [periplasm]

82. Iron (II) transport via ABC system (GTP) (periplasm) (FE2Gabcpp)
   GTP [cytosol] + H2O [cytosol] + Fe2+ [periplasm] → Fe2+ [cytosol] + GDP [cytosol] + H+ [cytosol] + Phosphate [cytosol]
   Genes: WP_075276866.1

83. Iron(II) transport out via antiport (periplasm) (FE2t4pp)
   Fe2+ [cytosol] + H+ [periplasm] + Potassium [periplasm] → H+ [cytosol] + Potassium [cytosol] + Fe2+ [periplasm]
   Genes: WP_075276734.1 and WP_083604086.1 and WP_083604220.1 and WP_083604340.1

84. Glutathione export via ABC system (cytoplasm to periplasm) (GTHRDabc2pp)
   ATP [cytosol] + Reduced glutathione [cytosol] + H2O [cytosol] → ADP [cytosol] + H+ [cytosol] + Phosphate [cytosol] + Reduced glutathione [periplasm]

85. Reduced glutathione via ABC system (periplasm) (GTHRDabcpp)
   ATP [cytosol] + H2O [cytosol] + Reduced glutathione [periplasm] → ADP [cytosol] + Reduced glutathione [cytosol] + H+ [cytosol] + Phosphate [cytosol]
   Genes: WP_075276221.1 and WP_075276222.1 and WP_075277070.1 and WP_083604189.1

Genes: WP_083604117.1, WP_083604173.1, WP_075276892.1, WP_083604243.1, WP_075276129.1, WP_075276734.1, WP_083604086.1, WP_083604220.1, WP_083604340.1, WP_075277036.1, WP_075276866.1, WP_075276957.1, WP_075276221.1, WP_075276222.1, WP_075277070.1, WP_083604189.1, WP_075276997.1, WP_075276998.1, WP_075276999.1, WP_083604121.1, WP_075277416.1